One subsystem of Gut microbiome atlas model msp_0523, a genome-scale metabolic model of unclassified Alistipes (metagenomic species pangenome msp_0523): 13 reactions.
The model file names no subsystems; reactions are grouped by the subsystem or pathway that their identifiers have in BiGG, VMH, KEGG or MetaCyc, so a group may be only a fragment of its pathway.

reaction | equation | compartment | EC | gene rule | PMID
ATP:NAD+ 2'-phosphotransferase | ATP + NAD => NADP + ADP | cytosol | 2.7.1.23 | - | -
ATP:nicotinamide-nucleotide adenylyltransferase | ATP + Nicotinamide ribonucleotide <=> NAD + PPi | cytosol | 2.7.7.1, 2.7.7.18 | - | -
L-aspartate oxidase | O2 + L-Aspartate => H2O2 + H+ + Iminoaspartate | cytosol | 1.4.3.16 | - | -
quinolinate synthase | Glycerone-phosphate + Iminoaspartate => 2 H2O + Phosphate + H+ + Quinolinate | cytosol | 2.5.1.72 | - | -
Nicotinate-nucleotide:pyrophosphate phosphoribosyltransferase | CO2 + PPi + Nicotinate ribonucleotide <=> 2 H+ + PRPP + Quinolinate | cytosol | 2.4.2.19 | - | -
Nicotinamide-D-ribonucleotide amidohydrolase | H2O + Nicotinamide ribonucleotide => NH3 + Nicotinate ribonucleotide | cytosol | 3.5.1.42 | - | -
ATP:nicotinamide-nucleotide adenylyltransferase | ATP + Nicotinate ribonucleotide <=> PPi + Deamido-NAD | cytosol | 2.7.7.1, 2.7.7.18 | - | -
Deamido-NAD+:L-glutamine amido-ligase (AMP-forming) | H2O + ATP + L-Glutamine + Deamido-NAD => NAD + PPi + AMP + L-Glutamate | cytosol | 6.3.5.1 | - | -
Nicotinate D-ribonucleotide phosphohydrolase | H2O + Nicotinate ribonucleotide => Phosphate + H+ + Nicotinate D-ribonucleoside | cytosol | 3.1.3.5 | - | -
Nicotinate D-ribonucleoside:orthophosphate ribosyltransferase | Phosphate + Nicotinate D-ribonucleoside <=> Niacin + Ribose 1-phosphate | cytosol | 2.4.2.1 | - | -
N-Ribosylnicotinamide:orthophosphate ribosyltransferase | Phosphate + N-Ribosylnicotinamide <=> Nicotinamide + Ribose 1-phosphate | cytosol | 2.4.2.1 | - | -
Nicotinamide ribonucleotide phosphohydrolase | H2O + Nicotinamide ribonucleotide => Phosphate + H+ + N-Ribosylnicotinamide | cytosol | 3.1.3.5 | - | -
N-Ribosylnicotinamide ribohydrolase | H2O + N-Ribosylnicotinamide => H+ + D-Ribose + Nicotinamide | cytosol | 3.2.2.1 | - | -

Subsystem: Nicotinate and nicotinamide metabolism